Cardiac muscle contraction - Falco cherrug (Saker falcon)
KEGG pathway fch04260
Organism: Falco cherrug (Saker falcon) (Eukaryotes > Animals > Birds > Falconiformes)
Derived from the reference map by orthology, which does not show that the pathway is active here.
Class: Organismal Systems > Circulatory system

[Interactions and regulation (reference wiring, genes placed by orthology)]
The complex of TRDN + ASPH + RYR2 binds CASQ2.
Calcium cation binds TNNC1.
TNNC1 binds TNNT2.
TNNT2 binds TPM1 group (TPM1, TPM2, TPM3, TPM4).
TPM1 group binds ACTC1/102051901 [ACTC1].
ACTC1/102051901 [ACTC1] binds MYL2/MYL3/MYL4.
Calcium cation dissociates from TNNC1.
TNNT2 binds TNNC1.
ACTC1/102051901 [ACTC1] dissociates from MYL2/MYL3/MYL4.

[Genes]
CACNA1C (102048150): voltage-dependent L-type calcium channel subunit alpha-1C isoform X1 [K04850]
CACNA1D (102054190): LOW QUALITY PROTEIN: voltage-dependent L-type calcium channel subunit alpha-1D [K04851]
CACNA1F (102046341): LOW QUALITY PROTEIN: voltage-dependent L-type calcium channel subunit alpha-1F-like [K04853]
CACNA1S (102058184): voltage-dependent L-type calcium channel subunit alpha-1S isoform X11 [K04857]
CACNB2 (102052181): voltage-dependent L-type calcium channel subunit beta-2 isoform X7 [K04863]
CACNB4 (102054191): LOW QUALITY PROTEIN: voltage-dependent L-type calcium channel subunit beta-4 [K04865]
CACNA2D1 (102059307): voltage-dependent calcium channel subunit alpha-2/delta-1 isoform X9 [K04858]
CACNA2D2 (102049917): voltage-dependent calcium channel subunit alpha-2/delta-2 isoform X1 [K04859]
CACNA2D3 (102054020): voltage-dependent calcium channel subunit alpha-2/delta-3 isoform X1 [K04860]
CACNA2D4 (102054748): voltage-dependent calcium channel subunit alpha-2/delta-4 isoform X1 [K04861]
CACNG1 (102050112): voltage-dependent calcium channel gamma-1 subunit [K04866]
CACNG2 (102057094): voltage-dependent calcium channel gamma-2 subunit isoform X1 [K04867]
CACNG3 (102047196): voltage-dependent calcium channel gamma-3 subunit [K04868]
CACNG5 (102049937): voltage-dependent calcium channel gamma-5 subunit isoform X2 [K04870]
CACNG7 (102049336): uncharacterized protein LOC102049336 [K04873]
RYR2 (102053979): ryanodine receptor 2 [K04962]
ASPH (102046157): aspartyl/asparaginyl beta-hydroxylase isoform X1 [K00476; EC 1.14.11.16]
CASQ2 (102050601): calsequestrin-2 [K23445]
TRDN (102057021): triadin [K23449]
ATP2A3 (102054337): sarcoplasmic/endoplasmic reticulum calcium ATPase 3 isoform X1 [K05853; EC 7.2.2.10]
ATP2A2 (102050086): LOW QUALITY PROTEIN: sarcoplasmic/endoplasmic reticulum calcium ATPase 2 [K05853; EC 7.2.2.10]
102055915: sarcoplasmic/endoplasmic reticulum calcium ATPase 1-like [K05853; EC 7.2.2.10]
TNNC1 (102051061): troponin C, slow skeletal and cardiac muscles [K05865]
TNNT2 (102060000): troponin T, cardiac muscle [K12045]
TPM1 (102055413): tropomyosin alpha-1 chain isoform X10 [K10373]
TPM2 (102059681): tropomyosin beta chain isoform X1 [K10374]
TPM3 (102057451): tropomyosin alpha-3 chain isoform X6 [K09290]
TPM4 (102055978): tropomyosin alpha-4 chain [K10375]
ACTC1 (102050360): actin, alpha cardiac muscle 1 [K12314]
102051901: actin, alpha skeletal muscle B-like [K12314]
MYL2 (102046529): LOW QUALITY PROTEIN: myosin regulatory light chain 2, ventricular/cardiac muscle isoform [K10351]
MYL3 (102053884): myosin light chain 3 [K12749]
MYL4 (102047288): myosin light chain 4 [K12750]
102054118: cytochrome b-c1 complex subunit Rieske, mitochondrial [K00411; EC 7.1.1.8]
CYTB (23808608): cytochrome b [K00412]
106631436: cytochrome c1, heme protein, mitochondrial [K00413]
106631153: cytochrome b-c1 complex subunit 1, mitochondrial [K00414]
102048436: cytochrome b-c1 complex subunit 2, mitochondrial [K00415]
102046682: cytochrome b-c1 complex subunit 7 [K00417]
102060081: cytochrome b-c1 complex subunit 8 [K00418]
COX3 (23808603): cytochrome c oxidase subunit III [K02262]
COX1 (23808613): cytochrome c oxidase subunit I [K02256; EC 7.1.1.9]
COX2 (23808612): cytochrome c oxidase subunit II [K02261]
102046687: cytochrome c oxidase subunit 4 isoform 1, mitochondrial [K02263]
102048594: cytochrome c oxidase subunit 5A, mitochondrial [K02264]
102059314: cytochrome c oxidase subunit 6A1, mitochondrial [K02266]
102059236: cytochrome c oxidase subunit 6B2-like [K02267]
102059877: cytochrome c oxidase subunit 6C [K02268]
102047145: cytochrome c oxidase subunit 7A2, mitochondrial [K02270]
COX7A2L (102047792): cytochrome c oxidase subunit 7A-related protein, mitochondrial [K02270]
102056249: cytochrome c oxidase subunit 7B, mitochondrial [K02271]
SLC8A3 (102050111): sodium/calcium exchanger 3 isoform X1 [K05849]
SLC8A1 (102051074): sodium/calcium exchanger 1 [K05849]
SLC8A2 (102049307): sodium/calcium exchanger 2 [K05849]
SLC9A7 (102058836): sodium/hydrogen exchanger 7 [K12041]
SLC9A6 (102050038): sodium/hydrogen exchanger 6 [K12041]
ATP1A1 (102050259): sodium/potassium-transporting ATPase subunit alpha-1 [K01539; EC 7.2.2.13]
ATP1A2 (102059303): sodium/potassium-transporting ATPase subunit alpha-2 [K01539; EC 7.2.2.13]
ATP1B4 (102053971): protein ATP1B4 [K01540]
ATP1B1 (102048230): sodium/potassium-transporting ATPase subunit beta-1 [K01540]
ATP1B3 (102050299): sodium/potassium-transporting ATPase subunit beta-3 isoform X2 [K01540]
FXYD2 (114015464): sodium/potassium-transporting ATPase subunit gamma isoform X1 [K01538]
SLC9A1 (102059778): sodium/hydrogen exchanger 1 [K05742]
